Organism: Brassica rapa
Source: MapMan bin assignment (PLAZA 5.0)

Genes assigned to this bin (1):
- BraA10t43273Z

MapMan bin: Carbohydrate metabolism > starch metabolism > granule initiation > initiation factor (MRC/PII1)
Identifier: 3.2.1.3
Parent bin: Carbohydrate metabolism > starch metabolism > granule initiation
